One subsystem of Gemmobacter-aquarius (paromita98/RECONSTRUCTION-OF-GENOME-SCALE-METABOLIC-MODEL), a genome-scale metabolic model of Paragemmobacter aquarius: 6 reactions and 7 genes.

- H2O + NAD + D-Galacturonate <-> 2 H+ + NADH + D-Mucic acid in the cytosol. D-galacturonate:NAD+ 1-oxidoreductase (EC 1.1.1.203, 1.2.1.35), no gene assigned.
- H2O + NAD + galacturonate <-> 2 H+ + NADH + D-Mucic acid in the cytosol. D-galacturonate:NAD+ 1-oxidoreductase (EC 1.1.1.203, 1.2.1.35), no gene assigned.
- H+ + 5-Dehydro-4-deoxy-D-glucarate -> H2O + CO2 + 2,5-Dioxopentanoate in the cytosol. 5-Dehydro-4-deoxy-D-glucarate hydro-lyase (decarboxylating) (EC 4.2.1.41), no gene assigned.
- H2O + NADP + 2,5-Dioxopentanoate <-> 2 H+ + 2-Oxoglutarate + NADPH in the cytosol. 2,5-dioxopentanoate:NADP+ 5-oxidoreductase (EC 1.2.1.3, 1.1.1.70), encoded by NZ_CP028918_1_1433937_1432510 or NZ_CP028918_1_2025746_2024340 or NZ_CP028918_1_2453736_2452306 or NZ_CP028918_1_3376323_3377738 or NZ_CP028918_1_498098_499525 or NZ_CP028918_1_542245_540866 or NZ_CP028918_1_722600_724018.
- H2O + NAD + Glucuronate <-> 2 H+ + NADH + Glucarate in the cytosol. D-glucuronate:NAD+ 1-oxidoreductase (EC 1.1.1.203, 1.2.1.35), no gene assigned.
- H2O + NAD + beta-D-Glucuronic acid <-> 2 H+ + NADH + Glucarate in the cytosol. D-glucuronate:NAD+ 1-oxidoreductase (EC 1.1.1.203, 1.2.1.35), no gene assigned.

Subsystem: D-glucuronate degradation II